# Carotenoid biosynthesis - Pontibacter sp. SGAir0037
KEGG pathway pont00906
Organism: Pontibacter sp. SGAir0037 (Prokaryotes > Bacteria > Bacteroidota > Pontibacter)
Genes are placed on KEGG's reference pathway by orthology. The organism may not use every step.
Only part of this genome's gene assignments is listed here.
Class: Metabolism > Metabolism of terpenoids and polyketides

Astaxanthin biosynthesis, beta-carotene => astaxanthin (module M01044, complete in this genome):
1) beta-Carotene => Echinenone. beta-Carotene + 2 Reduced acceptor + 2 Oxygen <=> Echinenone + 2 Acceptor + 3 H2O (R05345, EC 1.14.99.63). Catalysed by beta-carotene/zeaxanthin 4-ketolase: C1N53_11540.
2) Echinenone => Canthaxanthin. Echinenone + 2 Reduced acceptor + 2 Oxygen <=> Canthaxanthin + 2 Acceptor + 3 H2O (R07563, EC 1.14.99.63). Catalysed by beta-carotene/zeaxanthin 4-ketolase: C1N53_11540.
3) Canthaxanthin => Phoenicoxanthin. Reaction R07568.
4) Phoenicoxanthin => Astaxanthin. Reaction R07572.

Further reactions:
  4,4'-Diaponeurosporen-4-al => 4,4'-Diaponeurosporenic acid. 4,4'-Diaponeurosporen-4-al + Reduced acceptor + Oxygen <=> 4,4'-Diaponeurosporenic acid + Acceptor + H2O (R09728, EC 1.2.99.-). Catalysed by diapolycopene oxygenase: C1N53_17405.
  4,4'-Diaponeurosporene => 4,4'-Diaponeurosporenic acid. 4,4'-Diaponeurosporene + 3 Reduced acceptor + 3 Oxygen <=> 4,4'-Diaponeurosporenic acid + 3 Acceptor + 4 H2O (R07654). Catalysed by diapolycopene oxygenase: C1N53_17405.
  4,4'-Diapolycopene => 4,4'-Diapolycopenedial. 4,4'-Diapolycopene + 4 Reduced acceptor + 4 Oxygen <=> 4,4'-Diapolycopenedial + 4 Acceptor + 6 H2O (R09671, EC 1.14.99.44). Catalysed by diapolycopene oxygenase: C1N53_17405.
  (3R,2'S)-Myxol 2'-alpha-L-fucoside => (3S,2'S)-4-Ketomyxol 2'-alpha-L-fucoside. (3R,2'S)-Myxol 2'-alpha-L-fucoside + 2 Reduced acceptor + 2 Oxygen <=> (3S,2'S)-4-Ketomyxol 2'-alpha-L-fucoside + 2 Acceptor + 3 H2O (R07557, EC 1.14.99.64). Catalysed by beta-carotene/zeaxanthin 4-ketolase: C1N53_11540.
  3'-Hydroxyechinenone => Phoenicoxanthin. 3'-Hydroxyechinenone + 2 Reduced acceptor + 2 Oxygen <=> Phoenicoxanthin + 2 Acceptor + 3 H2O (R07566, EC 1.14.99.64). Catalysed by beta-carotene/zeaxanthin 4-ketolase: C1N53_11540.
  Adonixanthin => Astaxanthin. Adonixanthin + 2 Reduced acceptor + 2 Oxygen <=> Astaxanthin + 2 Acceptor + 3 H2O (R07573, EC 1.14.99.64). Catalysed by beta-carotene/zeaxanthin 4-ketolase: C1N53_11540.
  3-Hydroxyechinenone => Phoenicoxanthin. 3-Hydroxyechinenone + 2 Reduced acceptor + 2 Oxygen <=> Phoenicoxanthin + 2 Acceptor + 3 H2O (R07567, EC 1.14.99.63). Catalysed by beta-carotene/zeaxanthin 4-ketolase: C1N53_11540.
  Zeaxanthin => Adonixanthin. Zeaxanthin + 2 Reduced acceptor + 2 Oxygen <=> Adonixanthin + 2 Acceptor + 3 H2O (R07571, EC 1.14.99.64). Catalysed by beta-carotene/zeaxanthin 4-ketolase: C1N53_11540.
  beta-Cryptoxanthin => 3'-Hydroxyechinenone. beta-Cryptoxanthin + 2 Reduced acceptor + 2 Oxygen <=> 3'-Hydroxyechinenone + 2 Acceptor + 3 H2O (R07564, EC 1.14.99.63). Catalysed by beta-carotene/zeaxanthin 4-ketolase: C1N53_11540.
  beta-Cryptoxanthin => 3-Hydroxyechinenone. beta-Cryptoxanthin + 2 Reduced acceptor + 2 Oxygen <=> 3-Hydroxyechinenone + 2 Acceptor + 3 H2O (R07565, EC 1.14.99.64). Catalysed by beta-carotene/zeaxanthin 4-ketolase: C1N53_11540.

Modules complete in this genome:
  Astaxanthin biosynthesis, beta-carotene => astaxanthin (M01044)
